One subsystem of Gut microbiome atlas model msp_0948, a genome-scale metabolic model of unclassified Prevotella (metagenomic species pangenome msp_0948): 19 reactions.
The model file names no subsystems; reactions are grouped by the subsystem or pathway that their identifiers have in BiGG, VMH, KEGG or MetaCyc, so a group may be only a fragment of its pathway.

1. L-Serine hydro-lyase (deaminating), EC 4.3.1.17
   L-Serine ⇌ H2O + Dehydroalanine  (cytosol)

2. L-Cysteine L-homocysteine-lyase (deaminating), EC 4.1.99.1, 4.4.1.1, 4.4.1.8
   H2O + L-Cysteine → NH3 + Pyruvate + H2S  (cytosol)

3. L-Cystine Lysteine-lyase (deaminating), EC 4.4.1.1, 4.4.1.8
   H2O + L-Cystine ⇌ NH3 + Pyruvate + Thiocysteine  (cytosol)

4. O-Acetyl-L-homoserine acetate-lyase (adding methanethiol), EC 2.5.1.49, 4.2.99.8, 4.2.99.10
   H2S + O-Acetyl-L-homoserine → Acetate + H+ + Homocysteine  (cytosol)

5. 5-Methyltetrahydrofolate:L-homocysteine S-methyltransferase, EC 2.1.1.13, 2.1.1.14
   5-Methyltetrahydrofolate + Homocysteine → L-Methionine + Tetrahydrofolate  (cytosol)

6. ATP:L-methione S-adenosyltransferase, EC 2.5.1.6
   H2O + ATP + L-Methionine ⇌ Phosphate + PPi + S-Adenosyl-L-methionine  (cytosol)

7. S-Adenosyl-L-methionine:DNA (cytosine-5-)-methyltransferase, EC 2.1.1.37
   S-Adenosyl-L-methionine + DNA cytosine → S-Adenosyl-homocysteine + H+ + DNA 5-methylcytosine  (cytosol)

8. S-Adenosyl-L-homocysteine homocysteinylribohydrolase, EC 3.2.2.9
   H2O + S-Adenosyl-homocysteine ⇌ Adenine + S-Ribosylhomocysteine  (cytosol)

9. Methylthioadenosine methylthioribohydrolase, EC 3.2.2.16, 3.2.2.9
   H2O + 5-Methylthioadenosine ⇌ Adenine + 5-Methylthio-D-ribose  (cytosol)

10. L-Methionine methanethiol-lyase (deaminating), EC 4.4.1.11
   H2O + L-Methionine ⇌ NH3 + 2-Oxobutyrate + MTTL  (cytosol)

11. 5-Methyltetrahydropteroyltri-L-glutamate:L-homocysteine, EC 2.1.1.14
   5-Methyltetrahydropteroyltri-L-glutamate + Homocysteine → L-Methionine + Tetrahydropteroyltri-L-glutamate  (cytosol)

12. L-Cysteine:oxygen oxidoreductase, EC 1.13.11.20
   O2 + L-Cysteine → H+ + 3-Sulfinoalanine  (cytosol)

13. Acetyl-CoA:L-homoserine O-acetyltransferase, EC 2.3.1.31
   Acetyl-CoA + L-Homoserine → CoA + O-Acetyl-L-homoserine  (cytosol)

14. O-Acetyl-L-homoserine acetate-lyase (adding methanethiol), EC 2.5.1.49
   H2S2O3 + O-Acetyl-L-homoserine + trdrd → Acetate + Sulfite + Homocysteine + trdox  (cytosol)

15. Succinyl-CoA:L-homoserine O-succinyltransferase, EC 2.3.1.46
   Succinyl-CoA + L-Homoserine → CoA + O-Succinyl-L-homoserine  (cytosol)

16. L-cysteate bisulfite-lyase (deaminating), EC 4.4.1.25
   H2O + L-Cysteate → NH3 + Pyruvate + Sulfite  (cytosol)

17. L-Cysteine:2-oxoglutarate aminotransferase, EC 2.6.1.3, 2.6.1.1
   2-Oxoglutarate + L-Cysteine ⇌ L-Glutamate + Mercaptopyruvate  (cytosol)

18. L-Cysteate:2-oxoglutarate aminotransferase, EC 2.6.1.1
   2-Oxoglutarate + L-Cysteate ⇌ L-Glutamate + 3-Sulfopyruvate  (cytosol)

19. 3-Sulfino-L-alanine:2-oxoglutarate aminotransferase, EC 2.6.1.1
   L-Glutamate + 3-Sulfinopyruvate → 2-Oxoglutarate + 3-Sulfinoalanine  (cytosol)

Subsystem: Cysteine and methionine metabolism